Carbohydrate metabolism > starch metabolism > degradation > sugar translocation
Brassica napus, MapMan bin assignment (PLAZA 5.0)

Identifier: 3.2.3.4
Parent bin: Carbohydrate metabolism > starch metabolism > degradation
Child terms with annotated genes: Carbohydrate metabolism > starch metabolism > degradation > sugar translocation > maltose transporter (MEX) (5); Carbohydrate metabolism > starch metabolism > degradation > sugar translocation > glucose transporter (GlcT) (4)

Carbohydrate metabolism > starch metabolism > degradation > sugar translocation > maltose transporter (MEX) (5):
A02p04240 A10p21860 A10p21870 C02p09120 C09p59620

Carbohydrate metabolism > starch metabolism > degradation > sugar translocation > glucose transporter (GlcT) (4):
- A03p07580
- C09p60850
- A10p22900
- C03p08810
